DUMP biosynthesis in Tranquillimonas rosea

Class: Pyrimidine metabolism. Proteins placed by automatic annotation (unreviewed entries).

Sub-pathway: dUMP from dCTP (dUTP route)
Step 2 of 2: dUTP diphosphatase (EC 3.6.1.23). Genes: dut (SAMN04490244_10383, A0A1H9S8U6)
  dUTP + H2O = dUMP + diphosphate + H(+) [RHEA:10248]
